IMP biosynthesis via de novo pathway in Campylobacter sputorum subsp. sputorum

Class: Purine metabolism. Proteins placed by automatic annotation (unreviewed entries).

Sub-pathway: IMP from 5-formamido-1-(5-phospho-D-ribosyl)imidazole-4-carboxamide
Step 1 of 1: IMP cyclohydrolase (EC 3.5.4.10); phosphoribosylaminoimidazolecarboxamide formyltransferase (EC 2.1.2.3). Genes: purH (NCTC12475_00673, A0A381DIG9)
  IMP + H2O = 5-formamido-1-(5-phospho-D-ribosyl)imidazole-4-carboxamide [RHEA:18445]
  (6R)-10-formyltetrahydrofolate + 5-amino-1-(5-phospho-beta-D-ribosyl)imidazole-4-carboxamide = 5-formamido-1-(5-phospho-D-ribosyl)imidazole-4-carboxamide + (6S)-5,6,7,8-tetrahydrofolate [RHEA:22192]

Sub-pathway: N(1)-(5-phospho-D-ribosyl)glycinamide from 5-phospho-alpha-D-ribose 1-diphosphate
Step 1 of 2: amidophosphoribosyltransferase (EC 2.4.2.14). Genes: purF (NCTC12475_00717, A0A381DIT2)
  5-phospho-beta-D-ribosylamine + L-glutamate + diphosphate = 5-phospho-alpha-D-ribose 1-diphosphate + L-glutamine + H2O [RHEA:14905]
Step 2 of 2: phosphoribosylamine--glycine ligase (EC 6.3.4.13). Genes: purD (NCTC12475_00344, A0A381DHT5)
  5-phospho-beta-D-ribosylamine + glycine + ATP = N(1)-(5-phospho-beta-D-ribosyl)glycinamide + ADP + phosphate + H(+) [RHEA:17453]

Sub-pathway: N(2)-formyl-N(1)-(5-phospho-D-ribosyl)glycinamide from N(1)-(5-phospho-D-ribosyl)glycinamide (10-formyl THF route)
Step 1 of 1: phosphoribosylglycinamide formyltransferase 1 (EC 2.1.2.2). Genes: purN (NCTC12475_01411, A0A381DKM8)
  N(1)-(5-phospho-beta-D-ribosyl)glycinamide + (6R)-10-formyltetrahydrofolate = N(2)-formyl-N(1)-(5-phospho-beta-D-ribosyl)glycinamide + (6S)-5,6,7,8-tetrahydrofolate + H(+) [RHEA:15053]

Sub-pathway: 5-amino-1-(5-phospho-D-ribosyl)imidazole from N(2)-formyl-N(1)-(5-phospho-D-ribosyl)glycinamide
Step 1 of 2: phosphoribosylformylglycinamidine synthase (EC 6.3.5.3). Genes: purL (NCTC12475_00668, A0A381DJ09), purS (NCTC12475_01812, A0A381DLJ6)
  N(2)-formyl-N(1)-(5-phospho-beta-D-ribosyl)glycinamide + L-glutamine + ATP + H2O = 2-formamido-N(1)-(5-O-phospho-beta-D-ribosyl)acetamidine + L-glutamate + ADP + phosphate + H(+) [RHEA:17129]
Step 1 of 2: phosphoribosylformylglycinamidine synthase (EC 6.3.5.3); glutaminase (EC 3.5.1.2). Genes: purQ (NCTC12475_01813, A0A381DLK3)
  N(2)-formyl-N(1)-(5-phospho-beta-D-ribosyl)glycinamide + L-glutamine + ATP + H2O = 2-formamido-N(1)-(5-O-phospho-beta-D-ribosyl)acetamidine + L-glutamate + ADP + phosphate + H(+) [RHEA:17129]
  L-glutamine + H2O = L-glutamate + NH4(+) [RHEA:15889]
Step 2 of 2: phosphoribosylformylglycinamidine cyclo-ligase (EC 6.3.3.1). Genes: purM (NCTC12475_01241, A0A381DKF1)
  2-formamido-N(1)-(5-O-phospho-beta-D-ribosyl)acetamidine + ATP = 5-amino-1-(5-phospho-beta-D-ribosyl)imidazole + ADP + phosphate + H(+) [RHEA:23032]

Sub-pathway: 5-amino-1-(5-phospho-D-ribosyl)imidazole-4-carboxylate from 5-amino-1-(5-phospho-D-ribosyl)imidazole (N5-CAIR route)
Step 2 of 2: 5-(carboxyamino)imidazole ribonucleotide mutase (EC 5.4.99.18). Genes: purE (NCTC12475_00582, A0A381DI70)
  5-carboxyamino-1-(5-phospho-D-ribosyl)imidazole + H(+) = 5-amino-1-(5-phospho-D-ribosyl)imidazole-4-carboxylate [RHEA:13193]

Sub-pathway: 5-amino-1-(5-phospho-D-ribosyl)imidazole-4-carboxamide from 5-amino-1-(5-phospho-D-ribosyl)imidazole-4-carboxylate
Step 1 of 2: phosphoribosylaminoimidazolesuccinocarboxamide synthase (EC 6.3.2.6). Genes: purC (NCTC12475_01811, A0A381DLK0)
  5-amino-1-(5-phospho-D-ribosyl)imidazole-4-carboxylate + L-aspartate + ATP = (2S)-2-[5-amino-1-(5-phospho-beta-D-ribosyl)imidazole-4-carboxamido]succinate + ADP + phosphate + 2 H(+) [RHEA:22628]
Step 2 of 2: adenylosuccinate lyase (EC 4.3.2.2). Genes: purB_2 (NCTC12475_00982, A0A381DJG3)
  (2S)-2-[5-amino-1-(5-phospho-beta-D-ribosyl)imidazole-4-carboxamido]succinate = 5-amino-1-(5-phospho-beta-D-ribosyl)imidazole-4-carboxamide + fumarate [RHEA:23920]
  N(6)-(1,2-dicarboxyethyl)-AMP = fumarate + AMP [RHEA:16853]

Sub-pathway: formate from 10-formyl-5,6,7,8-tetrahydrofolate
Step 1 of 1: formyltetrahydrofolate deformylase (EC 3.5.1.10). Genes: purU (NCTC12475_00691, A0A381DIG5)
  (6R)-10-formyltetrahydrofolate + H2O = (6S)-5,6,7,8-tetrahydrofolate + formate + H(+) [RHEA:19833]
